Organism: Brachypodium distachyon
Source: MapMan bin assignment (PLAZA 5.0)

Genes assigned to this bin (1):
- LOC100838784 (DNA excision repair protein CSB)

MapMan bin: DNA damage response > nucleotide excision repair (NER) > transcription-coupled nucleotide excision repair (TC-NER) > DNA repair protein (CSB/ERCC6)
Identifier: 14.6.2.2
Parent bin: DNA damage response > nucleotide excision repair (NER) > transcription-coupled nucleotide excision repair (TC-NER)
